UMP biosynthesis via salvage pathway in Nocardia neocaledoniensis

Class: Pyrimidine metabolism. Proteins placed by automatic annotation (unreviewed entries).

Sub-pathway: UMP from uracil
Step 1 of 1: uracil phosphoribosyltransferase (EC 2.4.2.9). Genes: DFR69_103109 (A0A317NQ46)
  UMP + diphosphate = 5-phospho-alpha-D-ribose 1-diphosphate + uracil [RHEA:13017]
